Organism: Kribbella amoyensis. Proteins placed by automatic annotation (unreviewed entries).

Member: cytochrome-c oxidase (EC 7.1.1.9). Genes: FB561_4532 (A0A561BWW0)
  4 Fe(II)-[cytochrome c] + O2 + 8 H(+)(in) = 4 Fe(III)-[cytochrome c] + 2 H2O + 4 H(+)(out) [RHEA:11436]

Pathway: oxidative phosphorylation (energy metabolism) in Kribbella amoyensis.
